EMBL GEMs Dethiosulfatarculus sandiegensis SPR: Alanine and Aspartate Metabolism
Organism: Dethiosulfatarculus sandiegensis SPR
7 reactions and 18 genes.
The model file names no subsystems; reactions are grouped by the subsystem or pathway that their identifiers have in BiGG, VMH, KEGG or MetaCyc, so a group may be only a fragment of its pathway.

1. Alanine racemase (ALAR), EC 5.1.1.1
   L-Alanine <-> D-Alanine  (cytosol)
   Genes: WP_044348839.1

2. L-alanine transaminase (ALATA_L), EC 2.6.1.2
   2-Oxoglutarate + L-Alanine <-> L-Glutamate + Pyruvate  (cytosol)
   Genes: WP_044346397.1 or WP_044352098.1 or WP_044352745.1

3. Aspartate transaminase (ASPTA), EC 2.6.1.1
   2-Oxoglutarate + L-Aspartate <-> L-Glutamate + Oxaloacetate  (cytosol)
   Genes: WP_044347503.1 or WP_044350008.1 or WP_044351590.1 or WP_044351613.1 or WP_044352546.1 or WP_052514899.1 or WP_052514927.1

4. L-asparaginase (ASNNpp), EC 3.5.1.38
   L-Asparagine + H2O -> L-Aspartate + Ammonium  (periplasm)
   Genes: WP_052515214.1

5. L-asparaginase (ASNN), EC 3.5.1.38
   L-Asparagine + H2O -> L-Aspartate + Ammonium  (cytosol)
   Genes: WP_044350625.1 or WP_052515214.1

6. Asparagine synthase (glutamine-hydrolysing) (ASNS1), EC 6.3.5.4
   L-Aspartate + ATP + L-Glutamine + H2O -> AMP + L-Asparagine + L-Glutamate + H+ + Diphosphate  (cytosol)
   Genes: WP_044348881.1 or WP_044349480.1 or WP_044352734.1 or WP_052514944.1 or WP_082464548.1

7. Asparagine synthetase (ASNS2), EC 6.3.1.1
   L-Aspartate + ATP + Ammonium -> AMP + L-Asparagine + H+ + Diphosphate  (cytosol)
   Genes: WP_052515214.1